# Cyanoamino acid metabolism - Natrialba magadii
KEGG pathway nmg00460
Organism: Natrialba magadii (Prokaryotes > Archaea > Methanobacteriota > Natrialba)
Derived from the reference map by orthology, which does not show that the pathway is active here.
Class: Metabolism > Metabolism of other amino acids

Reactions
* L-Asparagine => L-Aspartate. L-Asparagine + H2O <=> L-Aspartate + Ammonia (R00485, EC 3.5.1.1). Catalysed by L-asparaginase: ansB (Nmag_2021); L-asparaginase / beta-aspartyl-peptidase: ansA (Nmag_2941).
* 3-Cyano-L-alanine => gamma-Glutamyl-beta-cyanoalanine. 3-Cyano-L-alanine + L-Glutamate <=> gamma-Glutamyl-beta-cyanoalanine + H2O (R03970, EC 2.3.2.2). Catalysed by gamma-glutamyltranspeptidase / glutathione hydrolase: ggt2 (Nmag_0042).
* 3-Aminopropiononitrile => gamma-Glutamyl-beta-aminopropiononitrile. 3-Aminopropiononitrile + L-Glutamate <=> gamma-Glutamyl-beta-aminopropiononitrile + H2O (R03971, EC 2.3.2.2). Catalysed by gamma-glutamyltranspeptidase / glutathione hydrolase: ggt2.
* Glycine <=> L-Serine. 5,10-Methylenetetrahydrofolate + Glycine + H2O <=> Tetrahydrofolate + L-Serine (R00945, EC 2.1.2.1). Catalysed by glycine hydroxymethyltransferase: glyA (Nmag_3305).
